# Glycolysis / Gluconeogenesis - Mesomycoplasma hyorhinis HUB-1
KEGG pathway mhr00010
Organism: Mesomycoplasma hyorhinis HUB-1 (Prokaryotes > Bacteria > Mycoplasmatota > Mesomycoplasma)
Genes are placed on KEGG's reference pathway by orthology. The organism may not use every step.
Class: Metabolism > Carbohydrate metabolism

Glycolysis (Embden-Meyerhof pathway), glucose => pyruvate (module M00001, complete in this genome)
(1) alpha-D-Glucose => alpha-D-Glucose 6-phosphate. ATP + alpha-D-Glucose <=> ADP + alpha-D-Glucose 6-phosphate (R01786, EC 2.7.1.2). Catalysed by glucokinase: glcK (MHR_0166).
(2) alpha-D-Glucose 6-phosphate <=> D-Fructose 6-phosphate (R13199, EC 5.3.1.9). Catalysed by glucose-6-phosphate isomerase: pgi (MHR_0591), pgi (MHR_0592).
(3) D-Fructose 6-phosphate => D-Fructose 1,6-bisphosphate. ATP + D-Fructose 6-phosphate <=> ADP + D-Fructose 1,6-bisphosphate (R00756, EC 2.7.1.11). Catalysed by 6-phosphofructokinase 1: pfkA (MHR_0547).
(4) D-Fructose 1,6-bisphosphate <=> Glycerone phosphate + D-Glyceraldehyde 3-phosphate (R01068, EC 4.1.2.13). Catalysed by fructose-bisphosphate aldolase, class II: fba (MHR_0092).
(5) Glycerone phosphate <=> D-Glyceraldehyde 3-phosphate. D-Glyceraldehyde 3-phosphate <=> Glycerone phosphate (R01015, EC 5.3.1.1). Catalysed by triosephosphate isomerase (TIM): tpiA (MHR_0156).
(6) D-Glyceraldehyde 3-phosphate <=> 3-Phospho-D-glyceroyl phosphate. D-Glyceraldehyde 3-phosphate + Orthophosphate + NAD+ <=> 3-Phospho-D-glyceroyl phosphate + NADH + H+ (R01061, EC 1.2.1.12). Catalysed by glyceraldehyde 3-phosphate dehydrogenase (phosphorylating): gap (MHR_0611).
(7) 3-Phospho-D-glyceroyl phosphate <=> 3-Phospho-D-glycerate. ATP + 3-Phospho-D-glycerate <=> ADP + 3-Phospho-D-glyceroyl phosphate (R01512, EC 2.7.2.3). Catalysed by phosphoglycerate kinase: pgk (MHR_0436).
(8) 3-Phospho-D-glycerate <=> 2-Phospho-D-glycerate. 2-Phospho-D-glycerate <=> 3-Phospho-D-glycerate (R01518, EC 5.4.2.12). Catalysed by 2,3-bisphosphoglycerate-independent phosphoglycerate mutase: gpmI (MHR_0599).
(9) 2-Phospho-D-glycerate <=> Phosphoenolpyruvate. 2-Phospho-D-glycerate <=> Phosphoenolpyruvate + H2O (R00658, EC 4.2.1.11). Catalysed by enolase 1/2/3: eno (MHR_0469).
(10) Phosphoenolpyruvate => Pyruvate. ATP + Pyruvate <=> ADP + Phosphoenolpyruvate (R00200, EC 2.7.1.40). Catalysed by pyruvate kinase: pyk (MHR_0506).

Pyruvate oxidation, pyruvate => acetyl-CoA (module M00307, complete in this genome)
(1) Pyruvate + Thiamin diphosphate => 2-(alpha-Hydroxyethyl)thiamine diphosphate. Pyruvate + Thiamin diphosphate <=> 2-(alpha-Hydroxyethyl)thiamine diphosphate + CO2 (R00014, EC 1.2.4.1). Catalysed by pyruvate dehydrogenase E1 component subunit alpha: pdhA (MHR_0517); pyruvate dehydrogenase E1 component subunit beta: pdhB (MHR_0516).
(2) 2-(alpha-Hydroxyethyl)thiamine diphosphate + Enzyme N6-(lipoyl)lysine <=> [Dihydrolipoyllysine-residue acetyltransferase] S-acetyldihydrolipoyllysine + Thiamin diphosphate (R03270, EC 1.2.4.1). Catalysed by pyruvate dehydrogenase E1 component subunit alpha: pdhA; pyruvate dehydrogenase E1 component subunit beta: pdhB.
(3) [Dihydrolipoyllysine-residue acetyltransferase] S-acetyldihydrolipoyllysine <=> Acetyl-CoA + Enzyme N6-(dihydrolipoyl)lysine. Acetyl-CoA + Enzyme N6-(dihydrolipoyl)lysine <=> CoA + [Dihydrolipoyllysine-residue acetyltransferase] S-acetyldihydrolipoyllysine (R02569, EC 2.3.1.12). Catalysed by pyruvate dehydrogenase E2 component (dihydrolipoyllysine-residue acetyltransferase): pdhC (MHR_0515).
* Alternative to steps 1-3: Pyruvate => Acetyl-CoA. Pyruvate + CoA + NAD+ <=> Acetyl-CoA + CO2 + NADH + H+ (R00209, EC 1.2.1.104). Catalysed by pyruvate dehydrogenase E1 component subunit alpha: pdhA; pyruvate dehydrogenase E1 component subunit beta: pdhB; dihydrolipoyl dehydrogenase: MHR_0008, pdhD (MHR_0514); pyruvate dehydrogenase E2 component (dihydrolipoyllysine-residue acetyltransferase): pdhC.
(4) Enzyme N6-(dihydrolipoyl)lysine <=> Enzyme N6-(lipoyl)lysine. Enzyme N6-(dihydrolipoyl)lysine + NAD+ <=> Enzyme N6-(lipoyl)lysine + NADH + H+ (R07618, EC 1.8.1.4). Catalysed by dihydrolipoyl dehydrogenase: MHR_0008, pdhD.

Further reactions
* beta-D-Glucose => beta-D-Glucose 6-phosphate. ATP + beta-D-Glucose <=> ADP + beta-D-Glucose 6-phosphate (R01600, EC 2.7.1.2). Catalysed by glucokinase: glcK.
* alpha-D-Glucose 6-phosphate <=> beta-D-Glucose 6-phosphate (R02739, EC 5.3.1.9). Catalysed by glucose-6-phosphate isomerase: pgi.
* alpha-D-Glucose 6-phosphate <=> beta-D-Fructose 6-phosphate (R02740, EC 5.3.1.9). Catalysed by glucose-6-phosphate isomerase: pgi.
* (S)-Lactate <=> Pyruvate. (S)-Lactate + NAD+ <=> Pyruvate + NADH + H+ (R00703, EC 1.1.1.27). Catalysed by L-lactate dehydrogenase: ldh (MHR_0023), ldh (MHR_0431).

Modules complete in this genome
* Glycolysis, core module involving three-carbon compounds (M00002)
* Glycolysis (Embden-Meyerhof pathway), glucose => pyruvate (M00001)
* Pyruvate oxidation, pyruvate => acetyl-CoA (M00307)
